RNA polymerase - Methylovirgula sp. HY1
KEGG pathway mehy03020
Organism: Methylovirgula sp. HY1 (Prokaryotes > Bacteria > Alphaproteobacteria > Methylovirgula)
Genes are placed on KEGG's reference pathway by orthology. The organism may not use every step.
Only part of this genome's gene assignments is listed here.
Class: Genetic Information Processing > Transcription

[Genes]
* rpoA (MHY1_00864): DNA-directed RNA polymerase subunit alpha [K03040; EC 2.7.7.6]
* rpoB (MHY1_00895): DNA-directed RNA polymerase subunit beta [K03043; EC 2.7.7.6]
* rpoC (MHY1_00894): DNA-directed RNA polymerase subunit beta' [K03046; EC 2.7.7.6]
* rpoZ (MHY1_00385): DNA-directed RNA polymerase subunit omega [K03060; EC 2.7.7.6]
